Organism: Pannonibacter phragmitetus. Proteins placed by automatic annotation (unreviewed entries).

Sub-pathway: glutaryl-CoA from L-lysine
Step 6 of 6: dihydrolipoyllysine-residue succinyltransferase (EC 2.3.1.61). Genes: APZ00_05505 (A0A0U2W200)
  N(6)-[(R)-dihydrolipoyl]-L-lysyl-[protein] + succinyl-CoA = N(6)-[(R)-S(8)-succinyldihydrolipoyl]-L-lysyl-[protein] + CoA [RHEA:15213]

Pathway: L-lysine degradation via saccharopine pathway (amino-acid degradation) in Pannonibacter phragmitetus.
